Organism: Gimesia alba. Proteins placed by automatic annotation (unreviewed entries).

Sub-pathway: sulfite from sulfate
Step 2 of 3: adenylyl-sulfate kinase (EC 2.7.1.25). Genes: cysC (Pan241w_46610, A0A517RL29)
  adenosine 5'-phosphosulfate + ATP = 3'-phosphoadenylyl sulfate + ADP + H(+) [RHEA:24152]

Pathway: hydrogen sulfide biosynthesis (sulfur metabolism) in Gimesia alba.
